DTDP-L-rhamnose biosynthesis in Rheinheimera pacifica

Class: Carbohydrate biosynthesis. Proteins placed by automatic annotation (unreviewed entries).

Member: dTDP-4-dehydrorhamnose 3,5-epimerase (EC 5.1.3.13). Genes: SAMN05660691_02624 (A0A1H6MKT8)
  dTDP-4-dehydro-6-deoxy-alpha-D-glucose = dTDP-4-dehydro-beta-L-rhamnose [RHEA:16969]
Member: dTDP-4-dehydrorhamnose reductase (EC 1.1.1.133). Genes: SAMN05660691_02623 (A0A1H6MC49)
  dTDP-beta-L-rhamnose + NADP(+) = dTDP-4-dehydro-beta-L-rhamnose + NADPH + H(+) [RHEA:21796]
